Isopentenyl diphosphate biosynthesis via DXP pathway in Terriglobus roseus

Class: Isoprenoid biosynthesis. Proteins placed by automatic annotation (unreviewed entries).

Sub-pathway: isopentenyl diphosphate from 1-deoxy-D-xylulose 5-phosphate
Step 1 of 6: 1-deoxy-D-xylulose-5-phosphate reductoisomerase (EC 1.1.1.267). Genes: dxr (SAMN05444167_0109, A0A1G7EV56)
  2-C-methyl-D-erythritol 4-phosphate + NADP(+) = 1-deoxy-D-xylulose 5-phosphate + NADPH + H(+) [RHEA:13717]
Step 2 of 6: 2-C-methyl-D-erythritol 4-phosphate cytidylyltransferase (EC 2.7.7.60). Genes: ispD (SAMN05444167_0153, A0A1G7F028)
  2-C-methyl-D-erythritol 4-phosphate + CTP + H(+) = 4-CDP-2-C-methyl-D-erythritol + diphosphate [RHEA:13429]
Step 3 of 6: 4-(cytidine 5'-diphospho)-2-C-methyl-D-erythritol kinase (EC 2.7.1.148). Genes: ispE (SAMN05444167_3920, A0A1G7QM62)
  4-CDP-2-C-methyl-D-erythritol + ATP = 4-CDP-2-C-methyl-D-erythritol 2-phosphate + ADP + H(+) [RHEA:18437]
Step 4 of 6: 2-C-methyl-D-erythritol 2,4-cyclodiphosphate synthase (EC 4.6.1.12). Genes: ispF (SAMN05444167_0151, A0A1G7EYU9)
  4-CDP-2-C-methyl-D-erythritol 2-phosphate = 2-C-methyl-D-erythritol 2,4-cyclic diphosphate + CMP [RHEA:23864]
Step 5 of 6: (E)-4-hydroxy-3-methylbut-2-enyl-diphosphate synthase (flavodoxin) (EC 1.17.7.3). Genes: ispG (SAMN05444167_0481, A0A1G7FXC2)
  (2E)-4-hydroxy-3-methylbut-2-enyl diphosphate + oxidized [flavodoxin] + H2O + 2 H(+) = 2-C-methyl-D-erythritol 2,4-cyclic diphosphate + reduced [flavodoxin] [RHEA:43604]
Step 6 of 6: 4-hydroxy-3-methylbut-2-enyl diphosphate reductase (EC 1.17.7.4). Genes: ispH (SAMN05444167_1337, A0A1G7I656)
  dimethylallyl diphosphate + 2 oxidized [2Fe-2S]-[ferredoxin] + H2O = (2E)-4-hydroxy-3-methylbut-2-enyl diphosphate + 2 reduced [2Fe-2S]-[ferredoxin] + 2 H(+) [RHEA:24825]
  isopentenyl diphosphate + 2 oxidized [2Fe-2S]-[ferredoxin] + H2O = (2E)-4-hydroxy-3-methylbut-2-enyl diphosphate + 2 reduced [2Fe-2S]-[ferredoxin] + 2 H(+) [RHEA:24488]
